# Phenylalanine metabolism - Saccharomonospora xinjiangensis
KEGG pathway sacc00360
Organism: Saccharomonospora xinjiangensis (Prokaryotes > Bacteria > Actinomycetota > Saccharomonospora)
Projected from a reference pathway through KEGG orthologs, so not all of it need apply to this organism.
Class: Metabolism > Amino acid metabolism

## Phenylacetate degradation, phenylaxetate => acetyl-CoA/succinyl-CoA (module M00878, partly present)
1. Phenylacetic acid => Phenylacetyl-CoA. ATP + Phenylacetic acid + CoA <=> AMP + Diphosphate + Phenylacetyl-CoA (R02539, EC 6.2.1.30). Catalysed by phenylacetate-CoA ligase: paaK (EYD13_14665).
2. Phenylacetyl-CoA => 2-(1,2-Epoxy-1,2-dihydrophenyl)acetyl-CoA. Phenylacetyl-CoA + Oxygen + NADPH + H+ <=> 2-(1,2-Epoxy-1,2-dihydrophenyl)acetyl-CoA + H2O + NADP+ (R09838, EC 1.14.13.149). Catalysed by ring-1,2-phenylacetyl-CoA epoxidase subunit PaaA: paaA (EYD13_14645); ring-1,2-phenylacetyl-CoA epoxidase subunit PaaB: paaB (EYD13_14640); ring-1,2-phenylacetyl-CoA epoxidase subunit PaaC: paaC (EYD13_14635); ring-1,2-phenylacetyl-CoA epoxidase subunit PaaD: paaD (EYD13_14630); ring-1,2-phenylacetyl-CoA epoxidase subunit PaaE: paaE (EYD13_14625).
3. 2-(1,2-Epoxy-1,2-dihydrophenyl)acetyl-CoA <=> 2-Oxepin-2(3H)-ylideneacetyl-CoA (R09837, EC 5.3.3.18). Catalysed by 2-(1,2-epoxy-1,2-dihydrophenyl)acetyl-CoA isomerase: paaG (EYD13_03570), echA5 (EYD13_18550).
4. 2-Oxepin-2(3H)-ylideneacetyl-CoA => 3-Oxo-5,6-dehydrosuberyl-CoA semialdehyde. 2-Oxepin-2(3H)-ylideneacetyl-CoA + H2O <=> 3-Oxo-5,6-dehydrosuberyl-CoA semialdehyde (R09836, EC 3.3.2.12). Catalysed by oxepin-CoA hydrolase / 3-oxo-5,6-dehydrosuberyl-CoA semialdehyde dehydrogenase: paaZ (EYD13_14650).
5. 3-Oxo-5,6-dehydrosuberyl-CoA semialdehyde => 3-Oxo-5,6-dehydrosuberyl-CoA. 3-Oxo-5,6-dehydrosuberyl-CoA semialdehyde + NADP+ + H2O <=> 3-Oxo-5,6-dehydrosuberyl-CoA + NADPH + H+ (R09820, EC 1.2.1.91). Catalysed by oxepin-CoA hydrolase / 3-oxo-5,6-dehydrosuberyl-CoA semialdehyde dehydrogenase: paaZ.
6. 3-Oxo-5,6-dehydrosuberyl-CoA => 5-Carboxy-2-pentenoyl-CoA. 3-Oxo-5,6-dehydrosuberyl-CoA + CoA <=> 5-Carboxy-2-pentenoyl-CoA + Acetyl-CoA (R09839, EC 2.3.1.223). Catalysed by 2-(1,2-epoxy-1,2-dihydrophenyl)acetyl-CoA isomerase: paaG, echA5.
7. 5-Carboxy-2-pentenoyl-CoA => (3S)-3-Hydroxyadipyl-CoA. 5-Carboxy-2-pentenoyl-CoA + H2O <=> (3S)-3-Hydroxyadipyl-CoA (R06942, EC 4.2.1.17). Catalysed by enoyl-CoA hydratase: EYD13_15670.
8. (3S)-3-Hydroxyadipyl-CoA => 3-Oxoadipyl-CoA. (3S)-3-Hydroxyadipyl-CoA + NAD+ <=> 3-Oxoadipyl-CoA + NADH + H+ (R06941, EC 1.1.1.157). Catalysed by 3-hydroxybutyryl-CoA dehydrogenase: fadB1 (EYD13_07805), mmgB3 (EYD13_14655), fadB2 (EYD13_15810).
9. 3-Oxoadipyl-CoA => Succinyl-CoA. Reaction R00829. No gene is listed for this step.

## Further reactions
  trans-Cinnamate => cis-3-(3-Carboxyethenyl)-3,5-cyclohexadiene-1,2-diol. trans-Cinnamate + Oxygen + NADH + H+ <=> cis-3-(3-Carboxyethenyl)-3,5-cyclohexadiene-1,2-diol + NAD+ (R06783, EC 1.14.12.19). Catalysed by 3-phenylpropionate/trans-cinnamate dioxygenase ferredoxin reductase component: thcD1 (EYD13_07995).
  trans-3-Hydroxycinnamate => trans-2,3-Dihydroxycinnamate. trans-3-Hydroxycinnamate + Oxygen + NADH + H+ <=> trans-2,3-Dihydroxycinnamate + H2O + NAD+ (R06787, EC 1.14.13.127). Catalysed by 3-(3-hydroxy-phenyl)propionate hydroxylase: mhpA2 (EYD13_10210).
  3-(3-Hydroxyphenyl)propanoic acid => 3-(2,3-Dihydroxyphenyl)propanoate. 3-(3-Hydroxyphenyl)propanoic acid + Oxygen + NADH + H+ <=> 3-(2,3-Dihydroxyphenyl)propanoate + H2O + NAD+ (R06786, EC 1.14.13.127). Catalysed by 3-(3-hydroxy-phenyl)propionate hydroxylase: mhpA2.
  Phenylpropanoate => cis-3-(Carboxy-ethyl)-3,5-cyclo-hexadiene-1,2-diol. Phenylpropanoate + Oxygen + NADH + H+ <=> cis-3-(Carboxy-ethyl)-3,5-cyclo-hexadiene-1,2-diol + NAD+ (R06782, EC 1.14.12.19). Catalysed by 3-phenylpropionate/trans-cinnamate dioxygenase ferredoxin reductase component: thcD1.
  Phenylacetyl-CoA => Phenylacetic acid. Phenylacetyl-CoA + H2O <=> Phenylacetic acid + CoA (R09840, EC 3.1.2.-). Catalysed by acyl-CoA thioesterase: paaI (EYD13_14660).
  Phenylpyruvate <=> L-Phenylalanine. L-Phenylalanine + 2-Oxoglutarate <=> Phenylpyruvate + L-Glutamate (R00694, EC 2.6.1.1, 2.6.1.9). Catalysed by aspartate aminotransferase: EYD13_02090; histidinol-phosphate aminotransferase: pat (EYD13_01045).
  D-Phenylalanine => Phenylpyruvate. D-Phenylalanine + H2O + Quinone <=> Phenylpyruvate + Ammonia + Hydroquinone (R01374, EC 1.4.5.1). Catalysed by D-amino-acid dehydrogenase: dadA (EYD13_13000).
  Phenylpyruvate => 2-Hydroxyphenylacetate. Phenylpyruvate + Oxygen <=> 2-Hydroxyphenylacetate + CO2 (R01372, EC 1.13.11.27). Catalysed by 4-hydroxyphenylpyruvate dioxygenase: hpd (EYD13_17645).
  2-Phenylacetamide => Phenylacetic acid. 2-Phenylacetamide + H2O <=> Phenylacetic acid + Ammonia (R02540, EC 3.5.1.4). Catalysed by amidase: nylA (EYD13_01975), gatA2 (EYD13_08145), aam1 (EYD13_13275).
  L-Phenylalanine => Phenethylamine. L-Phenylalanine <=> Phenethylamine + CO2 (R00699, EC 4.1.1.28). Catalysed by aromatic-L-amino-acid/L-tryptophan decarboxylase: ddc (EYD13_18150).

## Compounds on the reference map, across all species
Pyruvate; Acetyl-CoA; Succinate; L-Phenylalanine; L-Tyrosine; Acetaldehyde; Succinyl-CoA; Fumarate; Phenylpyruvate; trans-Cinnamate; Benzoyl-CoA; Phenylacetyl-CoA; 2-Hydroxy-2,4-pentadienoate; Phenylacetaldehyde; 4-Hydroxyphenylacetate; 3-(2-Hydroxyphenyl)propanoate; trans-2-Hydroxycinnamate; alpha-Oxo-benzeneacetic acid; 3-Oxoadipyl-CoA; D-Phenylalanine; 2-Phenylacetamide; 2-Hydroxy-3-phenylpropenoate; N-Acetyl-L-phenylalanine; 4-Hydroxy-2-oxopentanoate; 3-(2,3-Dihydroxyphenyl)propanoate; Phenylacetylglutamine; 2-Hydroxy-6-oxonona-2,4-diene-1,9-dioate; Phenethylamine; 3-Hydroxyphenylacetate; Phenylacetylglycine; Phenyllactate; Phenylpropanoate; 2-Hydroxyphenylacetate; Phenylethyl alcohol; 2,6-Dihydroxyphenylacetate; Phenylacetic acid; 3-(3-Hydroxyphenyl)propanoic acid; cis-3-(Carboxy-ethyl)-3,5-cyclo-hexadiene-1,2-diol; trans-3-Hydroxycinnamate; cis-3-(3-Carboxyethenyl)-3,5-cyclohexadiene-1,2-diol; trans-2,3-Dihydroxycinnamate; 2-Hydroxy-6-ketononatrienedioate; 5-Carboxy-2-pentenoyl-CoA; (3S)-3-Hydroxyadipyl-CoA; Phenylglyoxylyl-CoA; 3-Oxo-5,6-dehydrosuberyl-CoA; 3-Oxo-5,6-dehydrosuberyl-CoA semialdehyde; 2-Oxepin-2(3H)-ylideneacetyl-CoA; 2-(1,2-Epoxy-1,2-dihydrophenyl)acetyl-CoA; Polyporic acid

## Related pathways
  Glycolysis / Gluconeogenesis; Citrate cycle (TCA cycle); Tyrosine metabolism; Benzoate degradation; Phenylalanine, tyrosine and tryptophan biosynthesis; Styrene degradation
